# Photosynthesis > photophosphorylation > photosystem II > photosynthetic acclimation > thylakoid grana stacking > regulatory factor (CURT)

Organism: Capsicum annuum
Source: MapMan bin assignment (PLAZA 5.0)

Genes assigned to this bin (6):
CAN.G108.7, CAN.G1150.7, CAN.G1152.7, CAN.G1388.9, CAN.G292.14, CAN.G78.155

Identifier: 1.1.1.5.4.2
Parent bin: Photosynthesis > photophosphorylation > photosystem II > photosynthetic acclimation > thylakoid grana stacking
